Organism: Streptomyces nanshensis. Proteins placed by automatic annotation (unreviewed entries).

Member: carnitine 3-dehydrogenase (EC 1.1.1.108). Genes: AN218_14120 (A0A1E7L597)
  carnitine + NAD(+) = 3-dehydrocarnitine + NADH + H(+) [RHEA:19265]

Pathway: carnitine metabolism (amine and polyamine metabolism) in Streptomyces nanshensis.
